Protein homeostasis > ubiquitin-proteasome system > ubiquitin-fold protein conjugation > Cullin-based ubiquitylation complexes > CUL4-DDB1 E3 ubiquitin ligase complexes > substrate adaptor activities > substrate adaptor (OZS3)
Musa acuminata, MapMan bin assignment (PLAZA 5.0)

Identifier: 19.2.2.8.3.4.1
Parent bin: Protein homeostasis > ubiquitin-proteasome system > ubiquitin-fold protein conjugation > Cullin-based ubiquitylation complexes > CUL4-DDB1 E3 ubiquitin ligase complexes > substrate adaptor activities

Genes assigned to this bin (1):
- Ma05_g22940
